Organism: Thalassococcus halodurans. Proteins placed by automatic annotation (unreviewed entries).

Sub-pathway: FMN from riboflavin (ATP route)
Step 1 of 1: riboflavin kinase (EC 2.7.1.26); FAD synthase (EC 2.7.7.2). Genes: SAMN04488045_2150 (A0A1H5YKI2)
  riboflavin + ATP = FMN + ADP + H(+) [RHEA:14357]
  FMN + ATP + H(+) = FAD + diphosphate [RHEA:17237]

Pathway: FMN biosynthesis (cofactor biosynthesis) in Thalassococcus halodurans.
